Lipoprotein biosynthesis (signal peptide cleavage) in Aeromicrobium camelliae

Class: Protein modification. Proteins placed by automatic annotation (unreviewed entries).

Other members. Genes: lspA (EHW97_10935, A0A3N6XZQ6)
